L-leucine biosynthesis in Brevibacterium iodinum ATCC 49514

Class: Amino-acid biosynthesis. Proteins placed by automatic annotation (unreviewed entries).

Sub-pathway: L-leucine from 3-methyl-2-oxobutanoate
Step 1 of 4: 2-isopropylmalate synthase (EC 2.3.3.13). Genes: leuA (BI49514_02695, A0A2H1K5G0)
  3-methyl-2-oxobutanoate + acetyl-CoA + H2O = (2S)-2-isopropylmalate + CoA + H(+) [RHEA:21524]
Step 2 of 4: 3-isopropylmalate dehydratase (EC 4.2.1.33). Genes: leuC (BI49514_00845, A0A2H1IDB1), leuD (BI49514_00846, A0A2H1IDG7)
  (2R,3S)-3-isopropylmalate = (2S)-2-isopropylmalate [RHEA:32287]
Step 4 of 4: branched-chain-amino-acid transaminase (EC 2.6.1.42). Genes: BI49514_00821 (A0A2H1ID77)
  L-valine + 2-oxoglutarate = 3-methyl-2-oxobutanoate + L-glutamate [RHEA:24813]
  L-leucine + 2-oxoglutarate = 4-methyl-2-oxopentanoate + L-glutamate [RHEA:18321]
  L-isoleucine + 2-oxoglutarate = (S)-3-methyl-2-oxopentanoate + L-glutamate [RHEA:24801]
